Metabolic network seed_Opt171101_1 of Streptococcus pneumoniae (strain ATCC BAA-255 / R6): one group of reactions.

- Phosphoenolpyruvate:3-phosphoshikimate 5-O-(1-carboxyvinyl)-transferase (rxn02476): 3-phosphoshikimate + phosphoenolpyruvate <=> 5-O-(1-carboxyvinyl)-3-phosphoshikimate + phosphate [cytoplasm]. Genes: peg.1228
- O4-succinyl-L-homoserine:hydrogen sulfide S-(3-amino-3-carboxypropyl)transferase (rxn05957): L-homocysteine + succinate <=> hydrogen sulfide + O-succinyl-L-homoserine [cytoplasm]. Genes: peg.1094
- O-Succinyl-L-homoserine succinate-lyase (deaminating; 2-oxobutanoate-forming) (rxn00740): O-succinyl-L-homoserine + H2O => 2-oxobutanoate + H(+) + succinate + NH4(+) [cytoplasm]. Genes: peg.1376
- R05611 (rxn12008): all-trans-heptaprenyl diphosphate + isopentenyl diphosphate => diphosphate + all-trans-octaprenyl diphosphate [cytoplasm]. Genes: peg.1086
- O-Acetyl-L-homoserine succinate-lyase (adding cysteine) (rxn02302): D-cystathionine + H(+) + acetate <=> O-acetyl-L-homoserine + L-cysteine [cytoplasm]. Genes: peg.1376
- 2-amino-4-hydroxy-6-hydroxymethyl-7,8-dihydropteridine:4-aminobenzoate 2-amino-4-hydroxydihydropteridine-6-methenyltransferase (rxn02200): 4-aminobenzoate + 6-hydroxymethyl-7,8-dihydropterin <=> 7,8-dihydropteroate + H2O [cytoplasm]. Genes: peg.266
- geranylgeranyl-diphosphate:isopentenyl-diphosphate transtransferase (rxn05287): (2E,6E,10E)-geranylgeranyl diphosphate + isopentenyl diphosphate => diphosphate + (2E,6E,10E,14E)-geranylfarnesyl diphosphate [cytoplasm]. Genes: peg.1086
- R05612 (rxn03891): all-trans-hexaprenyl diphosphate + isopentenyl diphosphate => diphosphate + all-trans-heptaprenyl diphosphate [cytoplasm]. Genes: peg.1086
- R05613 (rxn03892): (2E,6E,10E,14E)-geranylfarnesyl diphosphate + isopentenyl diphosphate => diphosphate + all-trans-hexaprenyl diphosphate [cytoplasm]. Genes: peg.1086
- R02508 (rxn01816): D-cystathionine + H(+) + succinate <=> L-cysteine + O-succinyl-L-homoserine [cytoplasm]. Genes: peg.1376
- 2-amino-4-hydroxy-6-hydroxymethyl-7,8-dihydropteridine-diphosphate:4-aminobenzoate 2-amino-4-hydroxydihydropteridine-6-methenyltransferase (rxn02201): 4-aminobenzoate + (7,8-dihydropterin-6-yl)methyl diphosphate => diphosphate + 7,8-dihydropteroate [cytoplasm]. Genes: peg.266
- phosphoenolpyruvate:N-acetyl-D-mannosamine C-(1-carboxyvinyl)transferase (phosphate-hydrolysing, 2-carboxy-2-oxoethyl-forming) (rxn01316): N-acetyl-D-mannosamine + phosphoenolpyruvate + H2O => N-acetylneuraminate + phosphate [cytoplasm]. Genes: peg.970
- O-acetyl-L-homoserine:hydrogen sulfide S-(3-amino-3-carboxypropyl)transferase (rxn00952): hydrogen sulfide + O-acetyl-L-homoserine => L-homocysteine + acetate [cytoplasm]. Genes: peg.1094
- O3-acetyl-L-serine:thiosulfate 2-amino-2-carboxyethyltransferase (reducing, L-cysteine-forming) (rxn05733): thiosulfate + O-acetyl-L-serine + Thioredoxin <=> acetate + sulfite + trdox + L-cysteine [cytoplasm]. Genes: peg.2012
- 2-methyl-4-amino-5-hydroxymethylpyrimidine-diphosphate:4-methyl-5-(2-phosphoethyl)-thiazole 2-methyl-4-aminopyridine-5-methenyltransferase (rxn02305): 4-amino-2-methyl-5-(diphosphooxymethyl)pyrimidine + H(+) + 4-methyl-5-(2-phosphooxyethyl)-thiazole <=> diphosphate + thiamine phosphate [cytoplasm]. Genes: peg.637 or peg.630
- S-adenosylmethioninamine:putrescine 3-aminopropyltransferase (rxn01406): S-methyl-5'-thioadenosine + spermidine + H(+) <=> S-adenosyl 3-(methylsulfanyl)propylamine + putrescine [cytoplasm]. Genes: peg.819
- (2E,6E)-farnesyl-diphosphate:isopentenyl-diphosphate cistransferase (adding 8 isopentenyl units) (rxn04308): (2Z,6E,10E)-geranylgeranyl diphosphate + 7 isopentenyl diphosphate => 7 diphosphate + di-trans,octa-cis-undecaprenyl diphosphate [cytoplasm]. Genes: peg.2243
- glycerone phosphate:iminosuccinate alkyltransferase (cyclizing) (rxn02988): Iminoaspartate + dihydroxyacetone phosphate => H(+) + quinolinate + phosphate + 2 H2O [cytoplasm]
- Phosphoenolpyruvate:UDP-N-acetyl-D-glucosamine 1-carboxyvinyl-transferase (rxn00461): UDP-N-acetyl-alpha-D-glucosamine + phosphoenolpyruvate <=> UDP-N-acetyl-3-O-(1-carboxyvinyl)-alpha-D-glucosamine + phosphate [cytoplasm]. Genes: peg.989
- trans,trans-Farnesyl-diphosphate:isopentenyl-diphosphate farnesyltranstransferase (rxn01486): (2E,6E)-farnesyl diphosphate + isopentenyl diphosphate => diphosphate + (2E,6E,10E)-geranylgeranyl diphosphate [cytoplasm]. Genes: peg.1086
- ATP:L-methionine S-adenosyltransferase (rxn00126): ATP + L-methionine + H2O => diphosphate + S-adenosyl-L-methionine + phosphate [cytoplasm]. Genes: peg.671
- 5-amino-6-(D-ribitylamino)uracil butanedionetransferase (rxn03080): 6,7-dimethyl-8-(1-D-ribityl)lumazine + H(+) + phosphate + 2 H2O <=> 1-deoxy-L-glycero-tetrulose 4-phosphate + 4--1-D-Ribitylamino-5-aminouracil [cytoplasm]. Genes: peg.161
- Geranyl-diphosphate:isopentenyl-diphosphate geranyltrans-transferase (rxn01466): (2E)-geranyl diphosphate + isopentenyl diphosphate => diphosphate + (2E,6E)-farnesyl diphosphate [cytoplasm]. Genes: peg.1086
- Farnesyl diphosphate:Isopentenyl diphosphate farnesyl cistransferase (rxn03843): (2E,6E)-farnesyl diphosphate + isopentenyl diphosphate => (2Z,6E,10E)-geranylgeranyl diphosphate + diphosphate [cytoplasm]. Genes: peg.2243
- 6,7-Dimethyl-8-(1-D-ribityl)lumazine:6,7-dimethyl-8-(1-D-ribityl)lumazine 2,3-butanediyltransferase (rxn00048): 2 6,7-dimethyl-8-(1-D-ribityl)lumazine + H(+) => 4--1-D-Ribitylamino-5-aminouracil + riboflavin [cytoplasm]. Genes: peg.163
- O3-acetyl-L-serine:hydrogen-sulfide 2-amino-2-carboxyethyltransferase (rxn00649): hydrogen sulfide + O-acetyl-L-serine => acetate + L-cysteine [cytoplasm]. Genes: peg.2012
- Phosphoenolpyruvate:D-erythrose-4-phosphate C-(1-carboxyvinyl)transferase (phosphate hydrolysing, 2-carboxy-2-oxoethyl-forming) (rxn01332): D-erythrose 4-phosphate + phosphoenolpyruvate + H2O => 7-phospho-2-dehydro-3-deoxy-D-arabino-heptonate + phosphate [cytoplasm]. Genes: peg.1173 or (peg.1541 and peg.1542)
- GPPSYN-RXN (rxn01213): dimethylallyl diphosphate + isopentenyl diphosphate => (2E)-geranyl diphosphate + diphosphate [cytoplasm]. Genes: peg.1086

Group: Transferases: transferring alkyl or aryl groups, other than methyl groups (EC 2.5)
